A KEGG organism pathway
Organism: Chitinophaga agri (Prokaryotes > Bacteria > Bacteroidota > Chitinophaga)
The steps and any description are KEGG's general ones. This genome's genes are matched to them by orthology.

Reaction sequence 1 (genes listed for only part of it)
Step 1: UDP-N-acetyl-alpha-D-glucosamine => UDP-3-O-(3-hydroxytetradecanoyl)-N-acetylglucosamine. (3R)-3-Hydroxytetradecanoyl-[acyl-carrier protein] + UDP-N-acetyl-alpha-D-glucosamine <=> Acyl-carrier protein + UDP-3-O-(3-hydroxytetradecanoyl)-N-acetylglucosamine (R04567, EC 2.3.1.129). Catalysed by UDP-N-acetylglucosamine acyltransferase: lpxA (GWR21_21905).
Step 2: UDP-3-O-(3-hydroxytetradecanoyl)-N-acetylglucosamine => UDP-3-O-(3-hydroxytetradecanoyl)-D-glucosamine. UDP-3-O-(3-hydroxytetradecanoyl)-N-acetylglucosamine + H2O <=> UDP-3-O-(3-hydroxytetradecanoyl)-D-glucosamine + Acetate (R04587, EC 3.5.1.108). Catalysed by UDP-3-O-[3-hydroxymyristoyl] N-acetylglucosamine deacetylase / 3-hydroxyacyl-[acyl-carrier-protein] dehydratase: GWR21_21910.
Step 3: UDP-3-O-(3-hydroxytetradecanoyl)-D-glucosamine => UDP-2,3-bis(3-hydroxytetradecanoyl)glucosamine. UDP-3-O-(3-hydroxytetradecanoyl)-D-glucosamine + (3R)-3-Hydroxytetradecanoyl-[acyl-carrier protein] <=> UDP-2,3-bis(3-hydroxytetradecanoyl)glucosamine + Acyl-carrier protein (R04550, EC 2.3.1.191). Catalysed by UDP-3-O-[3-hydroxymyristoyl] glucosamine N-acyltransferase: GWR21_19055, lpxD (GWR21_21915).
Step 4: UDP-2,3-bis(3-hydroxytetradecanoyl)glucosamine => Lipid X. UDP-2,3-bis(3-hydroxytetradecanoyl)glucosamine + H2O <=> UMP + Lipid X (R04549, EC 3.6.1.54). Catalysed by UDP-2,3-diacylglucosamine hydrolase: GWR21_17955.
Step 5: UDP-2,3-bis(3-hydroxytetradecanoyl)glucosamine + Lipid X => Lipid A disaccharide. UDP-2,3-bis(3-hydroxytetradecanoyl)glucosamine + Lipid X <=> UDP + Lipid A disaccharide (R04606, EC 2.4.1.182). Catalysed by lipid-A-disaccharide synthase: lpxB (GWR21_14525).
Step 6: Lipid A disaccharide => 2,3,2'3'-Tetrakis(3-hydroxytetradecanoyl)-D-glucosaminyl-1,6-beta-D-glucosamine 1,4'-bisphosphate. ATP + Lipid A disaccharide <=> ADP + 2,3,2'3'-Tetrakis(3-hydroxytetradecanoyl)-D-glucosaminyl-1,6-beta-D-glucosamine 1,4'-bisphosphate (R04657, EC 2.7.1.130). Catalysed by tetraacyldisaccharide 4'-kinase: lpxK (GWR21_05105).
Step 7: 2,3,2'3'-Tetrakis(3-hydroxytetradecanoyl)-D-glucosaminyl-1,6-beta-D-glucosamine 1,4'-bisphosphate => 3-Deoxy-D-manno-octulosonyl-lipid IV(A). 2,3,2'3'-Tetrakis(3-hydroxytetradecanoyl)-D-glucosaminyl-1,6-beta-D-glucosamine 1,4'-bisphosphate + CMP-3-deoxy-D-manno-octulosonate <=> 3-Deoxy-D-manno-octulosonyl-lipid IV(A) + CMP (R04658, EC 2.4.99.12). Catalysed by 3-deoxy-D-manno-octulosonic-acid transferase: GWR21_23040.
Step 8: 3-Deoxy-D-manno-octulosonyl-lipid IV(A) => KDO2-lipid IVA. 3-Deoxy-D-manno-octulosonyl-lipid IV(A) + CMP-3-deoxy-D-manno-octulosonate <=> KDO2-lipid IVA + CMP (R05074, EC 2.4.99.13). Catalysed by 3-deoxy-D-manno-octulosonic-acid transferase: GWR21_23040.
Step 9: KDO2-lipid IVA => Lauroyl-KDO2-lipid IV(A). Reaction R05146. No gene is listed for this step.
Step 10: Lauroyl-KDO2-lipid IV(A) => KDO2-lipid A. Reaction R05075. No gene is listed for this step.

Further reactions
- 1-Dephospho-KDO2-lipid A => 1-PEtN-KDO2-lipid A. Phosphatidylethanolamine + 1-Dephospho-KDO2-lipid A <=> Diacylglycerol + 1-PEtN-KDO2-lipid A (R12202, EC 2.7.8.43). Catalysed by lipid A ethanolaminephosphotransferase: eptA (GWR21_04040).
- KDO2-lipid A => KDO2-lipid A 1-(2-aminoethyl diphosphate). Phosphatidylethanolamine + KDO2-lipid A <=> Diacylglycerol + KDO2-lipid A 1-(2-aminoethyl diphosphate) (R11555, EC 2.7.8.43). Catalysed by lipid A ethanolaminephosphotransferase: eptA.
- KDO2-lipid A 1-(2-aminoethyl diphosphate) => KDO2-lipid A 1,4'-bis(2-aminoethyl diphosphate). Phosphatidylethanolamine + KDO2-lipid A 1-(2-aminoethyl diphosphate) <=> Diacylglycerol + KDO2-lipid A 1,4'-bis(2-aminoethyl diphosphate) (R11557, EC 2.7.8.43). Catalysed by lipid A ethanolaminephosphotransferase: eptA.
- 3-Deoxy-D-manno-octulosonyl-lipid IV(A) + CMP-3-deoxy-D-manno-octulosonate <=> Di[3-deoxy-D-manno-octulosonyl]-lipid IV(A) + CMP (R06285, EC 2.4.99.13). Catalysed by 3-deoxy-D-manno-octulosonic-acid transferase: GWR21_23040.

Other genes on the map
- GWR21_00580: lipid
- GWR21_20310: lipid
- GWR21_27990: lipid

Name of this pathway: Lipopolysaccharide biosynthesis - Chitinophaga agri
KEGG pathway chih00540
Class: Metabolism > Glycan biosynthesis and metabolism
